2763667.3 (emmamglass/ProbioticsAndWomensHealth): Cysteine and methionine metabolism
Organism: Wansuia hejianensis
25 reactions and 36 genes.
The model file names no subsystems; reactions are grouped by the subsystem or pathway that their identifiers have in BiGG, VMH, KEGG or MetaCyc, so a group may be only a fragment of its pathway.
Gene identifiers with a prefix, such as ddt:AAY81_01380, appear to be sequence matches in KEGG and can belong to other species.

- D-Cysteine + H2O → NH3 + Pyruvate + H+ + H2S in the cytosol. D-Cysteine Desulfhydrase (EC 4.4.1.15), encoded by ddt:AAY81_01380.
- H2S + O-Acetyl-L-serine → Acetate + L-Cysteine in the cytosol. Cysteine Synthase (EC 2.5.1.47, 2.5.1.65), encoded by blau:DQQ01_01435 or cmiu:B1H56_02410 or pfla:Pflav_073950 or rob:CK5_24170.
- Mercaptopyruvate + L-Glutamate ⇌ 2-Oxoglutarate + L-Cysteine in the cytosol. CGT (EC 2.6.1.1, 2.6.1.3), encoded by amt:Amet_0504 or cle:Clole_3433 or cia:BEN51_06505.
- 4-methylthio 2-oxobutyrate + L-Glutamate ⇌ 2-Oxoglutarate + L-Methionine in the cytosol. 2-keto-4-methylthiobutyrate transamination (EC 2.6.1.5, 2.6.1.57), encoded by mdv:C5Q96_00430.
- L-Cysteate + 2-Oxoglutarate ⇌ 3-Sulfopyruvate + L-Glutamate in the cytosol. L-Cysteate:2-oxoglutarate aminotransferase (EC 2.6.1.1), encoded by amt:Amet_0504 or cle:Clole_3433 or cia:BEN51_06505.
- 3-Sulfinoalanine + 2-Oxoglutarate ⇌ 3-Sulfinopyruvate + L-Glutamate in the cytosol. 3-Sulfino-L-Alanine:2-Oxoglutarate Aminotransferase (EC 2.6.1.1), encoded by amt:Amet_0504 or cle:Clole_3433 or cia:BEN51_06505.
- (2R)-3-Sulfolactate + NAD ⇌ NADH + H+ + 3-Sulfopyruvate in the cytosol. (R)-2-hydroxyacid:NAD+ oxidoreductase (EC 1.1.1.272, 1.1.1.337), encoded by ols:Olsu_0270.
- L-Methionine + H2O → MTTL + NH3 + 2-Oxobutyrate in the cytosol. L-Methionine methanethiol-lyase (deaminating) (EC 4.4.1.11), encoded by ksd:KS2013_1226 or cbi:CLJ_B0032.
- H2O + ATP + L-Methionine → Phosphate + PPi + S-Adenosyl-L-methionine + H+ in the cytosol. Methionine Adenosyltransferase (EC 2.5.1.6), encoded by bpro:PMF13cell1_01371.
- DNA cytosine + S-Adenosyl-L-methionine ⇌ DNA 5-methylcytosine + S-Adenosyl-homocysteine + H+ in the cytosol. DNA (cytosine-5-)-methyltransferase (EC 2.1.1.37), encoded by blau:DQQ01_14690 or faa:HMPREF0389_00231 or sgq:SGLAD_v1c04160 or ank:AnaeK_3948.
- H2O + S-Adenosyl-homocysteine ⇌ S-Ribosylhomocysteine + Adenine in the cytosol. S-Adenosyl-L-homocysteine homocysteinylribohydrolase (EC 3.2.2.9), encoded by byl:A4V09_21860.
- H2O + 5-Methylthioadenosine ⇌ Adenine + 5-Methylthio-D-ribose in the cytosol. 5'-methylthioadenosine nucleosidase (EC 3.2.2.16, 3.2.2.9), encoded by byl:A4V09_21860.
- 5-Methylthio-D-ribose + ATP → methylthioribose-1-phosphate + ADP + H+ in the cytosol. ATP:S5-methyl-5-thio-D-ribose 1-phosphotransferase (EC 2.7.1.100), encoded by csh:Closa_1815.
- methylthioribose-1-phosphate ⇌ methylthioribulose-1-phosphate in the cytosol. 5-Methylthio-5-deoxy-D-ribose-1-phosphate ketol-isomerase (EC 5.3.1.23), encoded by csh:Closa_1816.
- S-Ribosylhomocysteine → N-(3-Oxododecanoyl)homoserine lactone + Homocysteine in the cytosol. S-(5-deoxy-D-ribos-5-yl)-L-homocysteine homocysteine-lyase[(4S)-4,5-dihydroxypentan-2,3-dione-forming] (EC 4.4.1.21), encoded by rob:CK5_30490.
- Homocysteine + 5-Methyltetrahydrofolate ⇌ L-Methionine + Tetrahydrofolate in the cytosol. 5-Methyltetrahydrofolate:L-homocysteine S-methyltransferase (EC 2.1.1.13), encoded by rob:CK5_13380 or bpro:PMF13cell1_00724 or ate:Athe_2582 or daa:AKL17_2636.
- O-Acetyl-L-homoserine + H2S → Acetate + Homocysteine in the cytosol. O-Acetyl-L-Homoserine:Hydrogen Sulfide S-(3-Amino-3-Carboxypropyl)Transferase (EC 2.5.1.49, 4.2.99.10), encoded by tpi:TREPR_0229 or rgn:RGna_01495 or rix:RO1_42300.
- Acetyl-CoA + L-Serine ⇌ CoA + O-Acetyl-L-serine in the cytosol. Serine Acetyltransferase (EC 2.3.1.30), encoded by abf:AMK58_04570 or taz:TREAZ_1604.
- 3-Mercaptolactate + NAD ⇌ NADH + H+ + Mercaptopyruvate in the cytosol. 3-Mercaptolactate:NAD+ oxidoreductase (EC 1.1.1.27), encoded by bpro:PMF13cell1_01950.
- Succinyl-CoA + L-Homoserine → O-Succinyl-L-homoserine + CoA in the cytosol. Homoserine O-Succinyltransferase (EC 2.3.1.46), encoded by rob:CK5_31040.
- Acetyl-CoA + L-Homoserine → CoA + O-Acetyl-L-homoserine in the cytosol. Acetyl-CoA:L-homoserine O-acetyltransferase (EC 2.3.1.31), encoded by rob:CK5_31040.
- 2,3-diketo5-methylthio-1-phosphopentane ⇌ 2-Hydroxy-3-keto-5-methylthiopentenyl-1-phosphate in the cytosol. 2,3-Diketo-5-Methylthiopentyl-1-Phosphate Keto---Enol-Isomerase (EC 3.1.3.77, 5.3.2.5), encoded by cbol:CGC65_25750.
- L-Serine ⇌ Dehydroalanine + H2O in the cytosol. L-Serine hydro-lyase (deaminating) (EC 4.3.1.17), encoded by cpy:Cphy_3112.
- S-Adenosylmethioninamine + Putrescine ⇌ Spermidine + H+ + 5-Methylthioadenosine in the cytosol. Putrescine Aminopropyltransferase (EC 2.5.1.16), encoded by blj:BLD_0231 or bpro:PMF13cell1_03254.
- Spermine + H+ + 5-Methylthioadenosine ⇌ Spermidine + S-Adenosylmethioninamine in the cytosol. S-Adenosylmethioninamine:Spermidine 3-Aminopropyltransferase (EC 2.5.1.16, 2.5.1.22), encoded by blj:BLD_0231 or bpro:PMF13cell1_03254.

Genes: blau:DQQ01_01435, cmiu:B1H56_02410, pfla:Pflav_073950, rob:CK5_24170, blau:DQQ01_14690, faa:HMPREF0389_00231, sgq:SGLAD_v1c04160, ank:AnaeK_3948, ksd:KS2013_1226, cbi:CLJ_B0032, ddt:AAY81_01380, csh:Closa_1815, blj:BLD_0231, bpro:PMF13cell1_03254, bpro:PMF13cell1_01371, mdv:C5Q96_00430, rob:CK5_13380, bpro:PMF13cell1_00724, ate:Athe_2582, daa:AKL17_2636, abf:AMK58_04570, taz:TREAZ_1604, byl:A4V09_21860, amt:Amet_0504, cle:Clole_3433, cia:BEN51_06505, tpi:TREPR_0229, rgn:RGna_01495, rix:RO1_42300, bpro:PMF13cell1_01950, rob:CK5_31040, csh:Closa_1816, cbol:CGC65_25750, ols:Olsu_0270, rob:CK5_30490, cpy:Cphy_3112